DNA replication - Corynebacterium resistens
KEGG pathway crd03030
Organism: Corynebacterium resistens (Prokaryotes > Bacteria > Actinomycetota > Corynebacterium)
Genes are placed on KEGG's reference pathway by orthology. The organism may not use every step.
Class: Genetic Information Processing > Replication and repair

[Genes]
  CRES_0765: hypothetical protein [K02342; EC 2.7.7.7]
  CRES_0823: hypothetical protein [K02342; EC 2.7.7.7]
  dnaQ2 (CRES_1360): DNA polymerase III subunit epsilon [K02342; EC 2.7.7.7]
  CRES_1390: hypothetical protein [K02342; EC 2.7.7.7]
  dnaQ (CRES_2059): DNA polymerase III subunit epsilon [K02342; EC 2.7.7.7]
  dnaE (CRES_0815): DNA polymerase III subunit alpha [K02337; EC 2.7.7.7]
  dnaX (CRES_2065): DNA polymerase III subunit gamma/tau [K02343; EC 2.7.7.7]
  holB (CRES_2006): DNA polymerase III subunit delta [K02341; EC 2.7.7.7]
  holA (CRES_0653): DNA polymerase III subunit delta [K02340; EC 2.7.7.7]
  dnaN (CRES_0002): DNA polymerase III, beta subunit [K02338; EC 2.7.7.7]
  dnaB (CRES_2131): Replicative DNA helicase [K02314; EC 5.6.2.3]
  dnaG (CRES_0701): DNA primase [K02316; EC 2.7.7.101]
  ssb1 (CRES_2134): Single-stranded DNA-binding protein [K03111]
  rnhA (CRES_0718): ribonuclease HI [K22316; EC 3.1.26.4, 3.1.3.73]
  rnhB (CRES_1275): Ribonuclease HII [K03470; EC 3.1.26.4]
  polA (CRES_0914): DNA polymerase I [K02335; EC 2.7.7.7]
  ligA (CRES_1395): DNA ligase [K01972; EC 6.5.1.2]
